A KEGG organism pathway
Organism: Sphaerotilus sulfidivorans (Prokaryotes > Bacteria > Betaproteobacteria > Sphaerotilus)
Projected from a reference pathway through KEGG orthologs, so not all of it need apply to this organism.

Reactions
  L-Alanine <=> D-Alanine (R00401, EC 5.1.1.1). Catalysed by alanine racemase: alr (EWH46_12895).
  D-Alanine => D-Alanyl-D-alanine. ATP + 2 D-Alanine <=> ADP + Orthophosphate + D-Alanyl-D-alanine (R01150, EC 6.3.2.4). Catalysed by D-alanine-D-alanine ligase: EWH46_14720.
  D-Glutamate => UDP-N-acetylmuramoyl-L-alanyl-D-glutamate. ATP + UDP-N-acetylmuramoyl-L-alanine + D-Glutamate <=> ADP + Orthophosphate + UDP-N-acetylmuramoyl-L-alanyl-D-glutamate (R02783, EC 6.3.2.9). Catalysed by UDP-N-acetylmuramoylalanine--D-glutamate ligase: EWH46_14740.
  L-Glutamate <=> D-Glutamate (R00260, EC 5.1.1.3). Catalysed by glutamate racemase: murI (EWH46_05405).
  D-Serine <=> Pyruvate. D-Serine <=> Pyruvate + Ammonia (R00221, EC 4.3.1.18). Catalysed by D-serine dehydratase: EWH46_19235.
  D-Phenylalanine => Phenylpyruvate. D-Phenylalanine + H2O + Quinone <=> Phenylpyruvate + Ammonia + Hydroquinone (R01374, EC 1.4.5.1). Catalysed by D-amino-acid dehydrogenase: EWH46_12780.
  LL-2,6-Diaminoheptanedioate <=> meso-2,6-Diaminoheptanedioate (R02735, EC 5.1.1.7). Catalysed by diaminopimelate epimerase: EWH46_17310.
  meso-2,6-Diaminoheptanedioate => L-Lysine. meso-2,6-Diaminoheptanedioate <=> L-Lysine + CO2 (R00451, EC 4.1.1.20). Catalysed by diaminopimelate decarboxylase: EWH46_14380.

This pathway is D-Amino acid metabolism - Sphaerotilus sulfidivorans.
KEGG pathway snn00470
Class: Metabolism > Metabolism of other amino acids
